A KEGG organism pathway
Organism: Thermocrinis albus (Prokaryotes > Bacteria > Aquificota > Thermocrinis)
Genes are placed on KEGG's reference pathway by orthology. The organism may not use every step.

Reaction sequence 1
1. D-Ribulose 5-phosphate <=> D-Arabinose 5-phosphate. D-Arabinose 5-phosphate <=> D-Ribulose 5-phosphate (R01530, EC 5.3.1.13). Catalysed by arabinose-5-phosphate isomerase: Thal_0361.
2. D-Arabinose 5-phosphate => 3-Deoxy-D-manno-octulosonate 8-phosphate. 3-Deoxy-D-manno-octulosonate 8-phosphate + Orthophosphate <=> Phosphoenolpyruvate + D-Arabinose 5-phosphate + H2O (R03254, EC 2.5.1.55). Catalysed by 2-dehydro-3-deoxyphosphooctonate aldolase (KDO 8-P synthase): Thal_1563.
3. 3-Deoxy-D-manno-octulosonate 8-phosphate => 3-Deoxy-D-manno-octulosonate. 3-Deoxy-D-manno-octulosonate 8-phosphate + H2O <=> 3-Deoxy-D-manno-octulosonate + Orthophosphate (R03350, EC 3.1.3.45). Catalysed by 3-deoxy-D-manno-octulosonate 8-phosphate phosphatase (KDO 8-P phosphatase): Thal_0861.
4. 3-Deoxy-D-manno-octulosonate => CMP-3-deoxy-D-manno-octulosonate. CTP + 3-Deoxy-D-manno-octulosonate <=> Diphosphate + CMP-3-deoxy-D-manno-octulosonate (R03351, EC 2.7.7.38). Catalysed by 3-deoxy-manno-octulosonate cytidylyltransferase (CMP-KDO synthetase): Thal_0812.

Reaction sequence 2
1. D-Glucose 1-phosphate => dTDP-glucose. dTTP + D-Glucose 1-phosphate <=> Diphosphate + dTDP-glucose (R02328, EC 2.7.7.24). Catalysed by glucose-1-phosphate thymidylyltransferase: Thal_1465.
2. dTDP-glucose => dTDP-4-oxo-6-deoxy-D-glucose. dTDP-glucose <=> dTDP-4-oxo-6-deoxy-D-glucose + H2O (R06513, EC 4.2.1.46). Catalysed by dTDP-glucose 4,6-dehydratase: Thal_1269, Thal_1463.
3. dTDP-4-oxo-6-deoxy-D-glucose <=> dTDP-4-dehydro-beta-L-rhamnose (R06514, EC 5.1.3.13). Catalysed by dTDP-4-dehydrorhamnose 3,5-epimerase: Thal_1464.
4. dTDP-4-dehydro-beta-L-rhamnose => dTDP-L-rhamnose. dTDP-L-rhamnose + NADP+ <=> dTDP-4-dehydro-beta-L-rhamnose + NADPH + H+ (R02777, EC 1.1.1.133). Catalysed by dTDP-4-dehydrorhamnose reductase: Thal_1462.

Reaction sequence 3 (genes listed for only part of it)
1. Sedoheptulose 7-phosphate <=> D-glycero-beta-D-manno-Heptose 7-phosphate (R05645, EC 5.3.1.28). Catalysed by D-sedoheptulose 7-phosphate isomerase: Thal_1232.
2. D-glycero-beta-D-manno-Heptose 7-phosphate => D-glycero-beta-D-manno-Heptose 1,7-bisphosphate. ATP + D-glycero-beta-D-manno-Heptose 7-phosphate <=> ADP + D-glycero-beta-D-manno-Heptose 1,7-bisphosphate (R05646, EC 2.7.1.167). Catalysed by D-glycero-beta-D-manno-heptose-7-phosphate kinase: Thal_0355.
3. D-glycero-beta-D-manno-Heptose 1,7-bisphosphate => D-glycero-beta-D-manno-Heptose 1-phosphate. Reaction R05647. No gene is listed for this step.
4. D-glycero-beta-D-manno-Heptose 1-phosphate => ADP-D-glycero-beta-D-manno-heptose. ATP + D-glycero-beta-D-manno-Heptose 1-phosphate <=> Diphosphate + ADP-D-glycero-beta-D-manno-heptose (R05644, EC 2.7.7.70). Catalysed by D-glycero-beta-D-manno-heptose 1-phosphate adenylyltransferase: Thal_0818.
5. ADP-D-glycero-beta-D-manno-heptose <=> ADP-L-glycero-beta-D-manno-heptose (R05176, EC 5.1.3.20). Catalysed by ADP-L-glycero-D-manno-heptose 6-epimerase: Thal_1182.

Reaction sequence 4 (genes listed for only part of it)
1. UDP-N-acetyl-alpha-D-glucosamine => UDP-N-acetyl-2-amino-2-deoxy-D-glucuronate. UDP-N-acetyl-alpha-D-glucosamine + 2 NAD+ + H2O <=> UDP-N-acetyl-2-amino-2-deoxy-D-glucuronate + 2 NADH + 2 H+ (R00421, EC 1.1.1.136). Catalysed by UDP-N-acetyl-D-glucosamine/UDP-N-acetyl-D-galactosamine dehydrogenase: Thal_0299.
2. UDP-N-acetyl-2-amino-2-deoxy-D-glucuronate <=> UDP-N-acetyl-D-galactosaminuronic acid. Reaction R08706. No gene is listed for this step.
3. From the substrate of step 1: UDP-N-acetyl-alpha-D-glucosamine => UDP-N-acetyl-D-galactosamine. Reaction R00418. No gene is listed for this step.
4. UDP-N-acetyl-D-galactosamine => UDP-N-acetyl-D-galactosaminuronic acid. UDP-N-acetyl-D-galactosamine + 2 NAD+ + H2O <=> UDP-N-acetyl-D-galactosaminuronic acid + 2 NADH + 2 H+ (R06894, EC 1.1.1.-). Catalysed by UDP-N-acetyl-D-glucosamine/UDP-N-acetyl-D-galactosamine dehydrogenase: Thal_0299.

Further reactions
UDP-glucose => UDP-glucuronate. UDP-glucose + H2O + 2 NAD+ <=> UDP-glucuronate + 2 NADH + 2 H+ (R00286, EC 1.1.1.22). Catalysed by UDPglucose 6-dehydrogenase: Thal_1243.
Sedoheptulose 7-phosphate <=> D-glycero-alpha-D-manno-Heptose 7-phosphate (R09769, EC 5.3.1.28). Catalysed by D-sedoheptulose 7-phosphate isomerase: Thal_1232.
GDP-mannose => GDP-4-dehydro-6-deoxy-D-mannose. GDP-mannose <=> GDP-4-dehydro-6-deoxy-D-mannose + H2O (R00888, EC 4.2.1.47). Catalysed by GDPmannose 4,6-dehydratase: Thal_0133.
D-Mannose 1-phosphate <=> GDP-mannose. GTP + D-Mannose 1-phosphate <=> Diphosphate + GDP-mannose (R00885, EC 2.7.7.13). Catalysed by mannose-1-phosphate guanylyltransferase / mannose-6-phosphate isomerase: Thal_0853.
D-Glucose 1-phosphate <=> UDP-glucose. UTP + D-Glucose 1-phosphate <=> Diphosphate + UDP-glucose (R00289, EC 2.7.7.9). Catalysed by UTP--glucose-1-phosphate uridylyltransferase: Thal_0477.
N-Acetyl-alpha-D-glucosamine 1-phosphate => UDP-N-acetyl-alpha-D-glucosamine. UTP + N-Acetyl-alpha-D-glucosamine 1-phosphate <=> Diphosphate + UDP-N-acetyl-alpha-D-glucosamine (R00416, EC 2.7.7.23). Catalysed by bifunctional UDP-N-acetylglucosamine pyrophosphorylase / glucosamine-1-phosphate N-acetyltransferase: Thal_1383.

The pathway described above: O-Antigen nucleotide sugar biosynthesis - Thermocrinis albus
KEGG pathway tal00541
Class: Metabolism > Glycan biosynthesis and metabolism

Modules complete in this genome
CMP-KDO biosynthesis, ribulose-5P => CMP-KDO (M00063)
dTDP-L-Rha biosynthesis, Glc-1P => dTDP-L-Rha (M00793)
